Glutamate metabolism in Flavobacterium antarcticum DSM 19726
Subsystem of EMBL GEMs Flavobacterium antarcticum DSM 19726, a genome-scale metabolic model of Flavobacterium antarcticum DSM 19726. It holds 5 reactions and 5 genes.
The model file names no subsystems; reactions are grouped by the subsystem or pathway that their identifiers have in BiGG, VMH, KEGG or MetaCyc, so a group may be only a fragment of its pathway.

1. Glutamine synthetase (GLNS), EC 6.3.1.2
   ATP + L-Glutamate + Ammonium -> ADP + L-Glutamine + H+ + Phosphate  (cytosol)
   Genes: WP_022828036.1

2. Glutamate Decarboxylase (GLUDC), EC 4.1.1.15
   L-Glutamate + H+ -> 4-Aminobutanoate + CO2  (cytosol)
   Genes: WP_026718807.1

3. Glutamate dehydrogenase  NAD (GLUDxi), EC 1.4.1.4
   L-Glutamate + H2O + NAD+ -> 2-Oxoglutarate + H+ + NADH + Ammonium  (cytosol)
   Genes: WP_022827744.1 or WP_022828255.1

4. Glutamate dehydrogenase (NADP) (GLUDy), EC 1.4.1.4
   L-Glutamate + H2O + NADP+ <-> 2-Oxoglutarate + H+ + NADPH + Ammonium  (cytosol)
   Genes: WP_022827744.1 or WP_022828255.1

5. Glutaminase (GLUNpp), EC 6.3.5.5
   L-Glutamine + H2O -> L-Glutamate + Ammonium  (periplasm)
   Genes: WP_022827519.1